# Folate transport and metabolism - Candidatus Thiothrix sulfatifontis
KEGG pathway tsj04981
Organism: Candidatus Thiothrix sulfatifontis (Prokaryotes > Bacteria > other Gammaproteobacteria > Thiothrix)
Projected from a reference pathway through KEGG orthologs, so not all of it need apply to this organism.
Only part of this genome's gene assignments is listed here.
Class: Organismal Systems > Digestive system

## Genes
folA (L3K52_16485): dihydrofolate reductase [K00287; EC 1.5.1.3]
metH (L3K52_12105): 5-methyltetrahydrofolate--homocysteine methyltransferase [K00548; EC 2.1.1.13]
